Organism: Tripterygium wilfordii
Source: MapMan bin assignment (PLAZA 5.0)

Genes assigned to this bin (1):
- TWI34G0155

MapMan bin: Carbohydrate metabolism > nucleotide sugar biosynthesis > UDP-D-galacturonic acid biosynthesis > salvage biosynthesis > galacturonokinase
Identifier: 3.13.4.2.1
Parent bin: Carbohydrate metabolism > nucleotide sugar biosynthesis > UDP-D-galacturonic acid biosynthesis > salvage biosynthesis
